Transferases: transferring nitrogenous groups (EC 2.6) in the metabolic network seed_Seed177416_3 of Francisella tularensis subsp. tularensis (strain SCHU S4 / Schu 4)

- O-Phospho-4-hydroxy-L-threonine:2-oxoglutarate aminotransferase (rxn03445): 2-oxoglutarate + 4-(phosphooxy)-L-threonine <=> (R)-3-hydroxy-2-oxo-4-phosphooxybutanoate + L-glutamate [cytoplasm]. Genes: peg.67. EC 2.6.1.52
- L-Ornithine:2-oxo-acid aminotransferase (rxn00467): L-glutamate 5-semialdehyde + L-glutamate <=> 2-oxoglutarate + L-ornithine [cytoplasm]. EC 2.6.1.13
- L-glutamine:D-fructose-6-phosphate isomerase (deaminating) (rxn00555): beta-D-fructose 6-phosphate + L-glutamine <=> alpha-D-glucosamine 6-phosphate + L-glutamate [cytoplasm]. Genes: peg.935. EC 2.6.1.16
- 4-Hydroxy-L-glutamate:2-oxoglutarate aminotransferase (rxn02339): 4-hydroxy-2-oxoglutarate + L-glutamate <=> 2-oxoglutarate + (4S)-4-hydroxy-L-glutamate [cytoplasm]. Genes: peg.1307 or peg.1425 or peg.392. EC 2.6.1.23
- S-Adenosyl-L-methionine:8-amino-7-oxononanoate aminotransferase (rxn02312): (7R,8S)-7,8-diammoniononanoate + S-adenosyl-4-methylsulfanyl-2-oxobutanoate <=> S-adenosyl-L-methionine + (8S)-8-amino-7-oxononanoate [cytoplasm]. Genes: peg.324. EC 2.6.1.62
- 3-Phosphoserine:2-oxoglutarate aminotransferase (rxn02914): O-phospho-L-serine + 2-oxoglutarate <=> 3-phosphooxypyruvate + L-glutamate [cytoplasm]. Genes: peg.67. EC 2.6.1.52
- L-Isoleucine:2-oxoglutarate aminotransferase (rxn01575): (S)-3-methyl-2-oxopentanoate + L-glutamate <=> L-isoleucine + 2-oxoglutarate [cytoplasm]. Genes: peg.689. EC 2.6.1.42
- L-Aspartate:2-oxoglutarate aminotransferase (rxn00260): L-aspartate + 2-oxoglutarate <=> oxaloacetate + L-glutamate [cytoplasm]. Genes: peg.1307 or peg.1425 or peg.392. EC 2.6.1.1
- L-Leucine:2-oxoglutarate aminotransferase (rxn00806): L-leucine + 2-oxoglutarate <=> 4-methyl-2-oxopentanoate + L-glutamate [cytoplasm]. Genes: peg.689. EC 2.6.1.42
- chorismate:L-glutamine aminotransferase (rxn01257): 4-amino-4-deoxychorismate + L-glutamate <=> chorismate + L-glutamine [cytoplasm]. Genes: peg.1806 or (peg.331 and peg.332). EC 2.6.1.85
- L-Valine:2-oxoglutarate aminotransferase (rxn00903): L-valine + 2-oxoglutarate <=> 3-methyl-2-oxobutanoate + L-glutamate [cytoplasm]. Genes: peg.689. EC 2.6.1.42
